MapMan bin: Cell cycle organisation > DNA replication > elongation > DNA-tracking platform > PCNA sliding clamp loader complex > component RFC4
Species: Ceratophyllum demersum
Database: MapMan bin assignment (PLAZA 5.0)
Identifier: 13.2.3.4.2.4
Parent bin: Cell cycle organisation > DNA replication > elongation > DNA-tracking platform > PCNA sliding clamp loader complex

Genes assigned to this bin (1):
- CDE07G1761
